A KEGG organism pathway
Organism: Borreliella sinica (Prokaryotes > Bacteria > Spirochaetota > Borreliella)
Derived from the reference map by orthology, which does not show that the pathway is active here.
Only part of this genome's gene assignments is listed here.

## Reactions
  Acetyl-CoA => Acetoacetyl-CoA. 2 Acetyl-CoA <=> CoA + Acetoacetyl-CoA (R00238, EC 2.3.1.9). Catalysed by acetyl-CoA C-acetyltransferase: QIA41_03740.
  Glycine => L-Serine. 5,10-Methylenetetrahydrofolate + Glycine + H2O <=> Tetrahydrofolate + L-Serine (R00945, EC 2.1.2.1). Catalysed by glycine hydroxymethyltransferase: glyA (QIA41_01270).

The pathway described above: Glyoxylate and dicarboxylate metabolism - Borreliella sinica
KEGG pathway bsin00630
Class: Metabolism > Carbohydrate metabolism
